Gut microbiome atlas model msp_0253: Alanine, aspartate and glutamate metabolism
Organism: unclassified Bilophila (metagenomic species pangenome msp_0253)
15 reactions.
The model file names no subsystems; reactions are grouped by the subsystem or pathway that their identifiers have in BiGG, VMH, KEGG or MetaCyc, so a group may be only a fragment of its pathway.

reaction | equation | compartment | EC | gene rule | PMID
L-Glutamate:NADP+ oxidoreductase (deaminating) | NADPH + NH3 + 2-Oxoglutarate + H+ → H2O + NADP + L-Glutamate | cytosol | 1.4.1.3, 1.4.1.4 | - | -
L-Glutamate:ammonia ligase (ADP-forming) | ATP + NH3 + L-Glutamate → ADP + Phosphate + L-Glutamine + H+ | cytosol | 6.3.1.2 | - | -
L-Glutamate:NADP+ oxidoreductase (transaminating) | NADPH + 2-Oxoglutarate + L-Glutamine + H+ → NADP + 2 L-Glutamate | cytosol | 1.4.1.13 | - | -
L-Alanine:2-oxoglutarate aminotransferase | 2-Oxoglutarate + L-Alanine ⇌ Pyruvate + L-Glutamate | cytosol | 2.6.1.2 | - | -
L-Alanine:glyoxylate aminotransferase | L-Alanine + Glyoxalate ⇌ Pyruvate + Glycine | cytosol | 2.6.1.44 | - | -
L-Alanine:NAD+ oxidoreductase (deaminating) | NADH + NH3 + Pyruvate + H+ → H2O + NAD + L-Alanine | cytosol | 1.4.1.1 | - | -
L-Aspartate:2-oxoglutarate aminotransferase | 2-Oxoglutarate + L-Aspartate ⇌ L-Glutamate + Oxaloacetate | cytosol | 2.6.1.1 | - | -
L-Glutamine amidohydrolase | H2O + L-Glutamine → NH3 + L-Glutamate | cytosol | 3.5.1.2, 3.5.1.38, 6.3.5.5 | - | -
L-Glutamine:D-fructose-6-phosphate aminotransferase (hexose | L-Glutamine + D-fructose-6-phosphate → L-Glutamate + D-Glucosamine phosphate | cytosol | 2.6.1.16 | - | -
L-Asparagine amidohydrolase | H2O + L-Asparagine → NH3 + L-Aspartate | cytosol | 3.5.1.1, 3.5.1.38 | - | -
L-Aspartic acid:oxygen oxidoreductase (deaminating) | H2O + O2 + L-Aspartate → NH3 + H2O2 + Oxaloacetate | cytosol | 1.4.3.2, 1.4.3.16 | - | -
L-Aspartate ammonia-lyase | L-Aspartate → NH3 + Fumarate | cytosol | 3.5.1.38, 4.3.1.1 | - | -
L-Aspartate racemase | L-Aspartate ⇌ D-Aspartate | cytosol | 5.1.1.13 | - | -
L-Citrulline:L-aspartate ligase (AMP-forming) | ATP + L-Aspartate + Citrulline ⇌ PPi + AMP + L-Argininosuccinate | cytosol | 6.3.4.5 | - | -
N-(L-Argininosuccinate) arginie-lyase | L-Argininosuccinate → L-Arginine + Fumarate | cytosol | 4.3.2.1 | - | -